Organism: Eucalyptus grandis
Source: MapMan bin assignment (PLAZA 5.0)

Genes assigned to this bin (4):
LOC104419874, LOC104419875, LOC104436013, LOC104436014

MapMan bin: Clade-specific metabolism > Brassicaceae > glucosinolate biosynthesis > gamma-glutamyl peptidase
Identifier: 30.1.1.7
Parent bin: Clade-specific metabolism > Brassicaceae > glucosinolate biosynthesis
